Organism: Dietzia timorensis ID05-A0528, genome GCF_001659785.1 (Actinomycetota); 12 of 15 orthologous groups of one pathway present.

- AccA, Acetyl-CoA carboxylase alpha subunit (COG0825; EC 6.4.1.2): BJL86_RS04285 (WP_067473493.1, 509 aa)
  hydrogencarbonate + acetyl-CoA + ATP = malonyl-CoA + ADP + phosphate + H(+)
- AccD, Acetyl-CoA carboxylase beta subunit (COG0777; EC 6.4.1.2): BJL86_RS04285 (WP_067473493.1, 509 aa)
  hydrogencarbonate + acetyl-CoA + ATP = malonyl-CoA + ADP + phosphate + H(+)
- FabD, Malonyl CoA-acyl carrier protein transacylase (COG0331; EC 2.3.1.39): BJL86_RS05665 (WP_083657626.1, 3170 aa), BJL86_RS06380 (WP_075844883.1, 324 aa)
  holo-[ACP] + malonyl-CoA = malonyl-[ACP] + CoA
- FabH, 3-oxoacyl-[acyl-carrier-protein] synthase III (COG0332; EC 2.3.1.41;EC 2.3.1.180): BJL86_RS14910 (WP_067471976.1, 346 aa)
  a fatty acyl-[ACP] + malonyl-[ACP] + H(+) = a 3-oxoacyl-[ACP] + holo-[ACP] + CO2; malonyl-[ACP] + acetyl-CoA + H(+) = 3-oxobutanoyl-[ACP] + CO2 + CoA
- FabG, 3-oxoacyl-[acyl-carrier-protein] reductase (COG1028; EC 1.1.1.100): BJL86_RS00145 (WP_067474354.1, 309 aa), BJL86_RS00395 (WP_067473731.1, 327 aa), BJL86_RS01825 (WP_006897071.1, 357 aa), BJL86_RS03575 (WP_067472616.1, 270 aa), BJL86_RS03625 (WP_067472634.1, 276 aa), BJL86_RS03630 (WP_067472635.1, 305 aa), BJL86_RS03700 (WP_067472660.1, 305 aa), BJL86_RS04605 (WP_067475713.1, 260 aa), BJL86_RS05305 (WP_067474911.1, 280 aa), BJL86_RS05965 (WP_067471461.1, 274 aa), BJL86_RS08230 (WP_067471146.1, 488 aa), BJL86_RS08295 (WP_067471126.1, 248 aa), BJL86_RS09685 (WP_067472139.1, 273 aa), BJL86_RS09830 (WP_067472072.1, 271 aa), BJL86_RS10875 (WP_067476779.1, 246 aa), BJL86_RS11635 (WP_067472746.1, 271 aa), BJL86_RS12295 (WP_067477620.1, 257 aa), BJL86_RS12545 (WP_067477744.1, 282 aa), BJL86_RS12780 (WP_067476607.1, 252 aa), BJL86_RS12860 (WP_232228993.1, 265 aa), BJL86_RS14825 (WP_067477167.1, 449 aa), BJL86_RS15680 (WP_067478881.1, 258 aa), BJL86_RS16440 (WP_067470908.1, 314 aa)
  a (3R)-hydroxyacyl-[ACP] + NADP(+) = a 3-oxoacyl-[ACP] + NADPH + H(+)
- FabI, Enoyl-[acyl-carrier-protein] reductase (COG0623; EC 1.3.1.9): BJL86_RS08290 (WP_067471128.1, 264 aa)
  a 2,3-saturated acyl-[ACP] + NAD(+) = a (2E)-enoyl-[ACP] + NADH + H(+)
- FabB, 3-oxoacyl-[acyl-carrier-protein] synthase (COG0304; EC 2.3.1.41): BJL86_RS05665 (WP_083657626.1, 3170 aa)
  a fatty acyl-[ACP] + malonyl-[ACP] + H(+) = a 3-oxoacyl-[ACP] + holo-[ACP] + CO2
- PaaJ, Acetyl-CoA acetyltransferase (COG0183; EC 2.3.1.9): BJL86_RS01530 (WP_006897083.1, 401 aa), BJL86_RS02275 (WP_197487664.1, 406 aa), BJL86_RS03085 (WP_067477511.1, 405 aa), BJL86_RS03325 (WP_067474499.1, 398 aa), BJL86_RS03600 (WP_067472624.1, 384 aa), BJL86_RS03640 (WP_067472638.1, 388 aa), BJL86_RS04050 (WP_067472276.1, 408 aa), BJL86_RS05940 (WP_067471448.1, 404 aa), BJL86_RS09840 (WP_067472179.1, 402 aa), BJL86_RS10690 (WP_067475030.1, 406 aa), BJL86_RS14820 (WP_067477182.1, 438 aa), BJL86_RS15320 (WP_075845089.1, 408 aa), BJL86_RS15325 (WP_075845090.1, 349 aa)
  2 acetyl-CoA = acetoacetyl-CoA + CoA
- FadB, 3-hydroxyacyl-CoA dehydrogenase (COG1250; EC 1.1.1.35): BJL86_RS02280 (WP_067478299.1, 728 aa), BJL86_RS03090 (WP_067477508.1, 730 aa), BJL86_RS03415 (WP_067474593.1, 301 aa), BJL86_RS04055 (WP_067472273.1, 735 aa), BJL86_RS13585 (WP_067473561.1, 316 aa)
  a (3S)-3-hydroxyacyl-CoA + NAD(+) = a 3-oxoacyl-CoA + NADH + H(+)
- CaiD, Enoyl-CoA hydratase/carnithine racemase (COG1024; EC 4.2.1.17;EC 4.2.1.149): BJL86_RS00740 (WP_067475359.1, 227 aa), BJL86_RS01520 (WP_039867704.1, 265 aa), BJL86_RS02280 (WP_067478299.1, 728 aa), BJL86_RS02985 (WP_082908675.1, 289 aa), BJL86_RS03090 (WP_067477508.1, 730 aa), BJL86_RS03095 (WP_067477505.1, 269 aa), BJL86_RS03420 (WP_231887201.1, 261 aa), BJL86_RS03535 (WP_067472597.1, 321 aa), BJL86_RS03620 (WP_067472632.1, 263 aa), BJL86_RS04005 (WP_067476549.1, 263 aa), BJL86_RS04055 (WP_067472273.1, 735 aa), BJL86_RS04290 (WP_067473463.1, 248 aa), BJL86_RS09535 (WP_067477039.1, 264 aa), BJL86_RS11035 (WP_067473889.1, 352 aa), BJL86_RS12100 (WP_083657642.1, 289 aa), BJL86_RS15285 (WP_156515483.1, 280 aa), BJL86_RS15710 (WP_067478899.1, 268 aa)
  (1) a 4-saturated-(3S)-3-hydroxyacyl-CoA = a (3E)-enoyl-CoA + H2O. (2) a (3S)-3-hydroxyacyl-CoA = a (2E)-enoyl-CoA + H2O; (R)-carnitinyl-CoA = crotonobetainyl-CoA + H2O
- CaiA, Acyl-CoA dehydrogenase (COG1960; EC 1.3.99.-): BJL86_RS01515 (WP_008382198.1, 387 aa), BJL86_RS02140 (WP_067478360.1, 390 aa), BJL86_RS02290 (WP_075844786.1, 386 aa), BJL86_RS02535 (WP_082908544.1, 687 aa), BJL86_RS03070 (WP_067477521.1, 378 aa), BJL86_RS03310 (WP_067474489.1, 726 aa), BJL86_RS03315 (WP_067474493.1, 768 aa), BJL86_RS03425 (WP_067474541.1, 383 aa), BJL86_RS03460 (WP_067474557.1, 398 aa), BJL86_RS03510 (WP_067474577.1, 415 aa), BJL86_RS03520 (WP_075844821.1, 387 aa), BJL86_RS03525 (WP_075844822.1, 319 aa), BJL86_RS03530 (WP_067472594.1, 391 aa), BJL86_RS03570 (WP_067472613.1, 412 aa), BJL86_RS04410 (WP_197487594.1, 407 aa), BJL86_RS05015 (WP_067477874.1, 390 aa), BJL86_RS05315 (WP_067474912.1, 400 aa), BJL86_RS05320 (WP_067474915.1, 453 aa), BJL86_RS11440 (WP_067476337.1, 381 aa), BJL86_RS12105 (WP_067478288.1, 397 aa), BJL86_RS12120 (WP_067472806.1, 387 aa), BJL86_RS12155 (WP_067472826.1, 383 aa), BJL86_RS12560 (WP_067477753.1, 386 aa), BJL86_RS12825 (WP_067476634.1, 561 aa), BJL86_RS12855 (WP_067476649.1, 401 aa), BJL86_RS13235 (WP_067478236.1, 382 aa), BJL86_RS13955 (WP_067478683.1, 591 aa), BJL86_RS14670 (WP_075845066.1, 415 aa), BJL86_RS14805 (WP_067478719.1, 612 aa), BJL86_RS15310 (WP_075845087.1, 374 aa), BJL86_RS15315 (WP_075845088.1, 411 aa), BJL86_RS15340 (WP_067476371.1, 594 aa)
- AcpP, Acyl carrier protein (COG0236): BJL86_RS01175 (WP_198034335.1, 1672 aa), BJL86_RS04810 (WP_067477971.1, 86 aa), BJL86_RS06375 (WP_067477122.1, 82 aa), BJL86_RS07480 (WP_067476921.1, 1325 aa)
Not found in this genome: AccB (COG0511), AccC (COG0439), FabA (COG0764)

Pathway or system: Fatty acids biosynthesis.
